Organism: Brassica oleracea
Source: MapMan bin assignment (PLAZA 5.0)

Genes assigned to this bin (5):
BolC1t00852H, BolC3t21185H, BolC7t40797H, BolC9t54227H, BolC9t55985H

MapMan bin: Nutrient uptake > metal homeostasis > iron > regulation > IRT1-ubiquitin ligase (IDF1)
Identifier: 25.4.2.1.3
Parent bin: Nutrient uptake > metal homeostasis > iron > regulation
